One subsystem of AGORA2 Enterobacter cloacae ERR2221114, a genome-scale metabolic model of Enterobacter cloacae ERR2221114, version 2.01: 15 reactions and 9 genes.

reaction | equation | compartment | EC | gene rule | PMID
1-deoxy-D-xylulose 5-phosphate synthase | Glyceraldehyde 3-phosphate + H+ + Pyruvate -> CO2 + 1-deoxy-D-xylulose 5-phosphate | cytosol | 4.1.3.37 | ERR2221114.contigs.RAST.CDS.3118 | -
1-deoxy-D-xylulose reductoisomerase, reversible | 1-deoxy-D-xylulose 5-phosphate + H+ + NADPH <-> 2-C-methyl-D-erythritol 4-phosphate + NADP+ | cytosol | 1.1.1.267 | ERR2221114.contigs.RAST.CDS.259 | -
2-C-methyl-D-erythritol 4-phosphate cytidylyltransferase | 2-C-methyl-D-erythritol 4-phosphate + CTP + H+ -> 4-(cytidine 5-diphospho)-2-C-methyl-D-erythritol + Diphosphate | cytosol | 2.7.7.60 | ERR2221114.contigs.RAST.CDS.375 | -
4-(cytidine 5-diphospho)-2-C-methyl-D-erythritol kinase | 4-(cytidine 5-diphospho)-2-C-methyl-D-erythritol + ATP -> 2-phospho-4-(cytidine 5-diphospho)-2-C-methyl-D-erythritol + ADP + H+ | cytosol | 2.7.1.148 | ERR2221114.contigs.RAST.CDS.829 | -
2-C-methyl-D-erythritol 2,4-cyclodiphosphate synthase | 2-phospho-4-(cytidine 5-diphospho)-2-C-methyl-D-erythritol -> 2-C-methyl-D-erythritol 2,4-cyclodiphosphate + CMP | cytosol | 4.6.1.12 | ERR2221114.contigs.RAST.CDS.374 | -
2C-methyl-D-erythritol 2,4 cyclodiphosphate dehydratase | 2-C-methyl-D-erythritol 2,4-cyclodiphosphate + NADH -> 1-hydroxy-2-methyl-2-(E)-butenyl 4-diphosphate + H2O + NAD+ | cytosol | 1.17.7.1 | ERR2221114.contigs.RAST.CDS.3860 | -
1-hydroxy-2-methyl-2-(E)-butenyl 4-diphosphate reductase (dmpp) | 1-hydroxy-2-methyl-2-(E)-butenyl 4-diphosphate + H+ + NADH -> Dimethylallyl diphosphate + H2O + NAD+ | cytosol | 1.17.1.2 | ERR2221114.contigs.RAST.CDS.3527 | -
4-hydroxy-3-methylbut-2-enyl diphosphate reductase (NADP), reversible | 1-hydroxy-2-methyl-2-(E)-butenyl 4-diphosphate + H+ + NADPH <-> Dimethylallyl diphosphate + H2O + NADP+ | cytosol | 1.17.1.2 | ERR2221114.contigs.RAST.CDS.3527 | -
1-hydroxy-2-methyl-2-(E)-butenyl 4-diphosphate reductase (ipdp) | 1-hydroxy-2-methyl-2-(E)-butenyl 4-diphosphate + H+ + NADH -> H2O + Isopentenyl diphosphate + NAD+ | cytosol | 1.17.1.2 | ERR2221114.contigs.RAST.CDS.3527 | -
geranylgeranyltranstransferase | 2-trans,6-trans,10-trans-geranylgeranyl diphosphate(3-) + Isopentenyl diphosphate -> all-trans-Pentaprenyl diphosphate + Diphosphate | cytosol | 2.5.1.81 | ERR2221114.contigs.RAST.CDS.1874 | -
trans-pentaprenyltranstransferase | Isopentenyl diphosphate + all-trans-Pentaprenyl diphosphate -> all-trans-Hexaprenyl diphosphate + Diphosphate | cytosol | 2.5.1.90 | ERR2221114.contigs.RAST.CDS.1874 | -
trans-hexaprenyltranstransferase | all-trans-Hexaprenyl diphosphate + Isopentenyl diphosphate -> all-trans-Heptaprenyl diphosphate + Diphosphate | cytosol | 2.5.1.30 | ERR2221114.contigs.RAST.CDS.1874 | -
all-trans-Heptaprenyltransferase | all-trans-Heptaprenyl diphosphate + Isopentenyl diphosphate -> all-trans-Octaprenyl diphosphate + Diphosphate | cytosol | 2.5.1.90 | ERR2221114.contigs.RAST.CDS.1874 | -
isopentenyl-diphosphateNAD(P)+ oxidoreductase | 1-hydroxy-2-methyl-2-(E)-butenyl 4-diphosphate + H+ + NADPH -> H2O + Isopentenyl diphosphate + NADP+ | cytosol | 1.17.1.2 | ERR2221114.contigs.RAST.CDS.3527 | -
solanesyl-diphosphate:4-hydroxybenzoate nonaprenyltransferase | 4-hydroxybenzoate + all-trans-Nonaprenyl diphosphate; solanesyl diphosphate <-> Nonaprenyl-4-hydroxybenzoate + Diphosphate | cytosol | - | ERR2221114.contigs.RAST.CDS.716 | -

Subsystem: Terpenoid backbone biosynthesis